A KEGG organism pathway
Organism: Myotis daubentonii (Daubenton's bat) (Eukaryotes > Animals > Mammals > Chiroptera)
The steps and any description are KEGG's general ones. This genome's genes are matched to them by orthology.

[Reactions]
- Succinate + Quinone => Fumarate + Hydroquinone. Quinone + Succinate <=> Hydroquinone + Fumarate (R02164, EC 1.3.5.1). Catalysed by succinate dehydrogenase (ubiquinone) flavoprotein subunit: SDHA (132233619); succinate dehydrogenase (ubiquinone) iron-sulfur subunit: 132217291, SDHB (132231623); succinate dehydrogenase (ubiquinone) cytochrome b560 subunit: SDHC (132220732), 132225090; succinate dehydrogenase (ubiquinone) membrane anchor subunit: 132235245, SDHD (132240549).
- Ubiquinone + NADH + H+ => Ubiquinol + NAD+. Ubiquinone + NADH + H+ + 4 H+ <=> Ubiquinol + NAD+ + 4 H+ (R11945, EC 7.1.1.2). Catalysed by NADH dehydrogenase (ubiquinone) Fe-S protein 1: NDUFS1 (132238156); NADH dehydrogenase (ubiquinone) Fe-S protein 2: NDUFS2 (132220907); NADH dehydrogenase (ubiquinone) Fe-S protein 3: NDUFS3 (132241186); NADH dehydrogenase (ubiquinone) Fe-S protein 7: NDUFS7 (132235283); NADH dehydrogenase (ubiquinone) Fe-S protein 8: NDUFS8 (132241323); NADH dehydrogenase (ubiquinone) flavoprotein 1: NDUFV1 (132241326); NADH dehydrogenase (ubiquinone) flavoprotein 2: NDUFV2 (132239776).
- Ubiquinone + Succinate <=> Ubiquinol + Fumarate (R13223, EC 1.3.5.1). Catalysed by succinate dehydrogenase (ubiquinone) flavoprotein subunit: SDHA; succinate dehydrogenase (ubiquinone) iron-sulfur subunit: 132217291, SDHB.

[Other genes on the map]
- UQCRFS1 (132217632): ubiquinol-cytochrome c reductase iron-sulfur subunit [K00411; EC 7.1.1.8]
- CYC1 (132219846): ubiquinol-cytochrome c reductase cytochrome c1 subunit [K00413]
- UQCRC1 (132215884): ubiquinol-cytochrome c reductase core subunit 1 [K00414]
- UQCRC2 (132232642): ubiquinol-cytochrome c reductase core subunit 2 [K00415]
- UQCRH (132231243): ubiquinol-cytochrome c reductase subunit 6 [K00416]
- UQCRB (132219702): cytochrome b-c1 complex subunit 7 [K00417]
- UQCRQ (132235642): ubiquinol-cytochrome c reductase subunit 8 [K00418]
- UQCR10 (132222060): ubiquinol-cytochrome c reductase subunit 9 [K00419]
- 132213773: cytochrome b-c1 complex subunit 10-like [K00420]
- PPA1 (132214872): inorganic pyrophosphatase [K01507; EC 3.6.1.1]
- PPA2 (132233603): inorganic pyrophosphatase [K01507; EC 3.6.1.1]
- ATP4A (132216993): H+/K+-exchanging ATPase subunit alpha [K01542; EC 7.2.2.19]
- ATP4B (132228571): H+/K+-exchanging ATPase subunit beta [K01543; EC 7.2.2.19]
- ATP12A (132225861): non-gastric H+/K+-exchanging ATPase [K01544; EC 7.2.2.19]
- ATP5PB (132220557): F-type H+-transporting ATPase subunit b [K02127]
- 132223824: F-type H+-transporting ATPase subunit b [K02127]
- 132217505: F-type H+-transporting ATPase subunit c [K02128]
- ATP5MC1 (132218866): F-type H+-transporting ATPase subunit c [K02128]
- ATP5MC2 (132227683): F-type H+-transporting ATPase subunit c [K02128]
- 132231053: F-type H+-transporting ATPase subunit c [K02128]
- ATP5MC3 (132238508): F-type H+-transporting ATPase subunit c [K02128]
- ATP5ME (132222768): F-type H+-transporting ATPase subunit e [K02129]
- ATP5PF (132230006): F-type H+-transporting ATPase subunit 6 [K02131]
- ATP5F1A (132239986): F-type H+-transporting ATPase subunit alpha [K02132]
- 132213196: F-type H+-transporting ATPase subunit beta [K02133; EC 7.1.2.2]
- ATP5F1B (132227777): F-type H+-transporting ATPase subunit beta [K02133; EC 7.1.2.2]
- 132217893: F-type H+-transporting ATPase subunit delta [K02134]
- ATP5F1D (132235277): F-type H+-transporting ATPase subunit delta [K02134]
- 132219651: ATP synthase subunit epsilon, mitochondrial [K02135]
- ATP5F1E (132239191): ATP synthase subunit epsilon, mitochondrial [K02135]
- ATP5F1C (132215513): F-type H+-transporting ATPase subunit gamma [K02136]
- ATP5PO (132229848): F-type H+-transporting ATPase subunit O [K02137]
- 132214533: ATP synthase subunit d, mitochondrial-like [K02138]
- ATP5PD (132219077): ATP synthase subunit d, mitochondrial [K02138]
- ATP5MG (132240500): F-type H+-transporting ATPase subunit g [K02140]
- ATP6V1H (132219561): V-type H+-transporting ATPase subunit H [K02144]
- ATP6V1A (132230405): V-type H+-transporting ATPase subunit A [K02145; EC 7.1.2.2]
- ATP6V0D1 (132217471): V-type H+-transporting ATPase subunit d [K02146]
- ATP6V0D2 (132219899): V-type H+-transporting ATPase subunit d [K02146]
- ATP6V1B1 (132213232): V-type H+-transporting ATPase subunit B [K02147]
- ATP6V1B2 (132234749): V-type H+-transporting ATPase subunit B [K02147]
- ATP6V1C2 (132213641): V-type H+-transporting ATPase subunit C [K02148]
- ATP6V1C1 (132219639): V-type H+-transporting ATPase subunit C [K02148]
- ATP6V1D (132233064): V-type H+-transporting ATPase subunit D [K02149]
- ATP6V1E2 (132213825): V-type H+-transporting ATPase subunit E [K02150]
- ATP6V1E1 (132228229): V-type H+-transporting ATPase subunit E [K02150]
- ATP6V1F (132242739): V-type H+-transporting ATPase subunit F [K02151]
- ATP6V1G1 (132212339): V-type H+-transporting ATPase subunit G [K02152]
- ATP6V1G3 (132222447): V-type H+-transporting ATPase subunit G [K02152]
- 132228294: V-type H+-transporting ATPase subunit G [K02152]
- ATP6V1G2 (132237517): V-type H+-transporting ATPase subunit G [K02152]
- ATP6V0E2 (132211164): V-type H+-transporting ATPase subunit e [K02153]
- ATP6V0E1 (132235974): V-type H+-transporting ATPase subunit e [K02153]
- ATP6V0A1 (132218649): V-type H+-transporting ATPase subunit a [K02154]
- ATP6V0A2 (132221883): V-type H+-transporting ATPase subunit a [K02154]
- TCIRG1 (132241318): V-type H+-transporting ATPase subunit a [K02154]
- ATP6V0A4 (132242809): V-type H+-transporting ATPase subunit a [K02154]
- ATP6V0C (132232954): V-type H+-transporting ATPase 16kDa proteolipid subunit [K02155]
- COX10 (132217981): heme o synthase [K02257; EC 2.5.1.141]
- COX11 (132218385): cytochrome c oxidase assembly protein subunit 11 [K02258]
- COX15 (132214222): heme a synthase [K02259; EC 1.17.99.9]
- COX17 (132230381): cytochrome c oxidase assembly protein subunit 17 [K02260]
- COX4I1 (132217114): cytochrome c oxidase subunit 4 isoform 1, mitochondrial [K02263]
- COX5A (132211940): cytochrome c oxidase subunit 5a [K02264]
- COX5B (132213043): cytochrome c oxidase subunit 5b [K02265]
- COX6A2 (132232322): cytochrome c oxidase subunit 6A2, mitochondrial [K02266]
- COX8A (132241488): cytochrome c oxidase subunit 8 [K02273]
- ATP6V0B (132231187): V-type H+-transporting ATPase 21kDa proteolipid subunit [K03661]
- ATP6AP1 (132225051): V-type H+-transporting ATPase S1 subunit [K03662]
- NDUFS4 (132233789): NADH dehydrogenase (ubiquinone) Fe-S protein 4 [K03937]
- NDUFS6 (132233643): NADH dehydrogenase (ubiquinone) Fe-S protein 6 [K03939]
- 132229676: NADH dehydrogenase (ubiquinone) flavoprotein 3 [K03944]
- NDUFV3 (132229920): NADH dehydrogenase (ubiquinone) flavoprotein 3 [K03944]
- NDUFA1 (132224502): NADH dehydrogenase (ubiquinone) 1 alpha subcomplex subunit 1 [K03945]
- 132227200: NADH dehydrogenase (ubiquinone) 1 alpha subcomplex subunit 1 [K03945]
- NDUFA2 (132235751): NADH dehydrogenase (ubiquinone) 1 alpha subcomplex subunit 2 [K03946]
- COXFA4L2 (132227799): NADH dehydrogenase (ubiquinone) 1 alpha subcomplex subunit 4 [K03948]
- 132236485: NADH dehydrogenase (ubiquinone) 1 alpha subcomplex subunit 4 [K03948]
- COXFA4 (132242984): NADH dehydrogenase (ubiquinone) 1 alpha subcomplex subunit 4 [K03948]
- NDUFA5 (132242707): NADH dehydrogenase (ubiquinone) 1 alpha subcomplex subunit 5 [K03949]
- NDUFA6 (132225843): NADH dehydrogenase (ubiquinone) 1 alpha subcomplex subunit 6 [K03950]
- NDUFA7 (132234675): NADH dehydrogenase (ubiquinone) 1 alpha subcomplex subunit 7 [K03951]
- NDUFA8 (132212306): NADH dehydrogenase (ubiquinone) 1 alpha subcomplex subunit 8 [K03952]
- NDUFA9 (132228036): NADH dehydrogenase (ubiquinone) 1 alpha subcomplex subunit 9 [K03953]
- NDUFA10 (132238422): NADH dehydrogenase (ubiquinone) 1 alpha subcomplex subunit 10 [K03954]
- NDUFAB1 (132232663): NADH dehydrogenase (ubiquinone) 1 alpha/beta subcomplex 1, acyl-carrier protein [K03955]
- NDUFA11 (132235137): NADH dehydrogenase (ubiquinone) 1 alpha subcomplex subunit 11 [K03956]
- NDUFB1 (132230438): NADH dehydrogenase (ubiquinone) 1 beta subcomplex subunit 1 [K03957]
- NDUFB2 (132242839): NADH dehydrogenase (ubiquinone) 1 beta subcomplex subunit 2 [K03958]
- NDUFB3 (132238112): NADH dehydrogenase (ubiquinone) 1 beta subcomplex subunit 3 [K03959]
- NDUFB4 (132230368): NADH dehydrogenase (ubiquinone) 1 beta subcomplex subunit 4 [K03960]
- NDUFB5 (132230135): NADH dehydrogenase (ubiquinone) 1 beta subcomplex subunit 5 [K03961]
- 132233203: NADH dehydrogenase (ubiquinone) 1 beta subcomplex subunit 5 [K03961]
- NDUFB6 (132212058): NADH dehydrogenase (ubiquinone) 1 beta subcomplex subunit 6 [K03962]
- NDUFB7 (132234978): NADH dehydrogenase (ubiquinone) 1 beta subcomplex subunit 7 [K03963]
- NDUFB8 (132214240): NADH dehydrogenase (ubiquinone) 1 beta subcomplex subunit 8 [K03964]
- NDUFB9 (132219963): NADH dehydrogenase (ubiquinone) 1 beta subcomplex subunit 9 [K03965]
- NDUFB10 (132232926): NADH dehydrogenase (ubiquinone) 1 beta subcomplex subunit 10 [K03966]
- NDUFC1 (132235520): NADH dehydrogenase (ubiquinone) 1 subunit C1 [K03967]
- NDUFC2 (132240755): NADH dehydrogenase (ubiquinone) 1 subunit C2 [K03968]
- CYCS (132243042): cytochrome c [K08738]
- NDUFB11 (132223952): NADH dehydrogenase (ubiquinone) 1 beta subcomplex subunit 11 [K11351]
- 132212779: NADH dehydrogenase [ubiquinone] 1 alpha subcomplex subunit 12-like [K11352]
- 132224077: NADH dehydrogenase [ubiquinone] 1 alpha subcomplex subunit 12 [K11352]
- NDUFA13 (132234766): NADH dehydrogenase (ubiquinone) 1 alpha subcomplex subunit 13 [K11353]

This pathway is Oxidative phosphorylation - Myotis daubentonii (Daubenton's bat).
KEGG pathway mdt00190
Class: Metabolism > Energy metabolism

[Modules complete in this genome]
- NADH dehydrogenase (ubiquinone) 1 beta subcomplex (M00147)
- Succinate dehydrogenase (ubiquinone) (M00148)
- V-type ATPase, eukaryotes (M00160)
